Biotin metabolism - Leptotrichia buccalis
KEGG pathway lba00780
Organism: Leptotrichia buccalis (Prokaryotes > Bacteria > Fusobacteriota > Leptotrichia)
Projected from a reference pathway through KEGG orthologs, so not all of it need apply to this organism.
Class: Metabolism > Metabolism of cofactors and vitamins

## Pimeloyl-ACP biosynthesis, BioC-BioH pathway, malonyl-ACP => pimeloyl-ACP (module M00572, partly present)
1) Malonyl-[acyl-carrier protein] => Malonyl-[acp] methyl ester. Reaction R09543. No gene is listed for this step.
2) Malonyl-[acp] methyl ester => 3-Ketoglutaryl-[acp] methyl ester. Malonyl-[acp] methyl ester + Malonyl-[acyl-carrier protein] <=> 3-Ketoglutaryl-[acp] methyl ester + CO2 + Acyl-carrier protein (R10115, EC 2.3.1.179). Catalysed by 3-oxoacyl-[acyl-carrier-protein] synthase II: Lebu_1505.
3) 3-Ketoglutaryl-[acp] methyl ester => 3-Hydroxyglutaryl-[acp] methyl ester. 3-Ketoglutaryl-[acp] methyl ester + NADPH + H+ <=> 3-Hydroxyglutaryl-[acp] methyl ester + NADP+ (R10116, EC 1.1.1.100). Catalysed by 3-oxoacyl-[acyl-carrier protein] reductase: Lebu_1688, Lebu_1973.
4) 3-Hydroxyglutaryl-[acp] methyl ester => Enoylglutaryl-[acp] methyl ester. 3-Hydroxyglutaryl-[acp] methyl ester <=> Enoylglutaryl-[acp] methyl ester + H2O (R10117, EC 4.2.1.59). Catalysed by 3-hydroxyacyl-[acyl-carrier-protein] dehydratase: Lebu_1275.
5) Enoylglutaryl-[acp] methyl ester => Glutaryl-[acp] methyl ester. Reaction R10118. No gene is listed for this step.
6) Glutaryl-[acp] methyl ester => 3-Ketopimeloyl-[acp] methyl ester. Glutaryl-[acp] methyl ester + Malonyl-[acyl-carrier protein] <=> 3-Ketopimeloyl-[acp] methyl ester + CO2 + Acyl-carrier protein (R10119, EC 2.3.1.179). Catalysed by 3-oxoacyl-[acyl-carrier-protein] synthase II: Lebu_1505.
7) 3-Ketopimeloyl-[acp] methyl ester => 3-Hydroxypimeloyl-[acp] methyl ester. 3-Ketopimeloyl-[acp] methyl ester + NADPH + H+ <=> 3-Hydroxypimeloyl-[acp] methyl ester + NADP+ (R10120, EC 1.1.1.100). Catalysed by 3-oxoacyl-[acyl-carrier protein] reductase: Lebu_1688, Lebu_1973.
8) 3-Hydroxypimeloyl-[acp] methyl ester => Enoylpimeloyl-[acp] methyl ester. 3-Hydroxypimeloyl-[acp] methyl ester <=> Enoylpimeloyl-[acp] methyl ester + H2O (R10121, EC 4.2.1.59). Catalysed by 3-hydroxyacyl-[acyl-carrier-protein] dehydratase: Lebu_1275.
9) Enoylpimeloyl-[acp] methyl ester => Pimeloyl-[acyl-carrier protein] methyl ester. Reaction R10122. No gene is listed for this step.
10) Pimeloyl-[acyl-carrier protein] methyl ester => Pimeloyl-[acyl-carrier protein]. Reaction R09725. No gene is listed for this step.

## Further reactions
Dethiobiotin => Biotin. Dethiobiotin + Sulfur donor + 2 S-Adenosyl-L-methionine + 2 e- + 2 H+ <=> Biotin + 2 L-Methionine + 2 5'-Deoxyadenosine (R01078, EC 2.8.1.6). Catalysed by biotin synthase: Lebu_1452.
Biotin => Biotinyl-5'-AMP. ATP + Biotin <=> Diphosphate + Biotinyl-5'-AMP (R01074, EC 6.3.4.15). Catalysed by BirA family transcriptional regulator, biotin operon repressor / biotin---[acetyl-CoA-carboxylase] ligase: Lebu_0127.
Biotinyl-5'-AMP => Holo-[carboxylase]. Biotinyl-5'-AMP + Apo-[carboxylase] <=> AMP + Holo-[carboxylase] (R05145, EC 6.3.4.15). Catalysed by BirA family transcriptional regulator, biotin operon repressor / biotin---[acetyl-CoA-carboxylase] ligase: Lebu_0127.
